FoF1-type ATP synthase in Actinotalea JY-7876

Genome GCF_014042015.1 (Actinomycetota); 8 of 12 orthologous groups present.

- AtpA, FoF1-type ATP synthase, alpha subunit (COG0056; EC 7.1.2.2): H2O74_RS11150 (WP_182111649.1, 543 aa)
- AtpD, FoF1-type ATP synthase, beta subunit (COG0055; EC 7.1.2.2): H2O74_RS11140 (WP_182111647.1, 490 aa)
- AtpG, FoF1-type ATP synthase, gamma subunit (COG0224; EC 7.1.2.2): H2O74_RS11145 (WP_182111648.1, 296 aa)
- AtpH, FoF1-type ATP synthase, delta subunit (COG0712; EC 7.1.2.2): H2O74_RS11155 (WP_182111650.1, 271 aa)
- AtpC, FoF1-type ATP synthase, epsilon subunit (COG0355; EC 7.1.2.2): H2O74_RS11135 (WP_182111646.1, 94 aa)
- AtpB, FoF1-type ATP synthase, membrane subunit a (COG0356; EC 7.1.2.2): H2O74_RS11170 (WP_255491576.1, 279 aa)
- AtpF, FoF1-type ATP synthase, membrane subunit b or b' (COG0711; EC 7.1.2.2): H2O74_RS11160 (WP_182111651.1, 200 aa)
- AtpE, FoF1-type ATP synthase, membrane subunit c/Archaeal/vacuolar-type H+-ATPase, subunit K (COG0636; EC 7.1.2.2): H2O74_RS11165 (WP_182111652.1, 75 aa)
Not found in this genome: AtpI (COG3312), AtpZ (COG5336), Atp1 (COG5756), AtpR (COG5757)
